A KEGG organism pathway
Organism: Paraburkholderia hospita (Prokaryotes > Bacteria > Betaproteobacteria > Paraburkholderia)
The steps and any description are KEGG's general ones. This genome's genes are matched to them by orthology.

## Genes
rpoB (C2L64_16895): DNA-directed RNA polymerase subunit beta [K03043; EC 2.7.7.6]
rpoC (C2L64_16890): DNA-directed RNA polymerase subunit beta' [K03046; EC 2.7.7.6]
C2L64_16725: DNA-directed RNA polymerase subunit alpha [K03040; EC 2.7.7.6]
C2L64_03725: DNA-directed RNA polymerase subunit omega [K03060; EC 2.7.7.6]

This pathway is RNA polymerase - Paraburkholderia hospita.
KEGG pathway phs03020
Class: Genetic Information Processing > Transcription
